L-isoleucine biosynthesis in Ramlibacter tataouinensis TTB310

Class: Amino-acid biosynthesis. Proteins placed by automatic annotation (unreviewed entries).

Sub-pathway: 2-oxobutanoate from L-threonine
Step 1 of 1: threonine ammonia-lyase (EC 4.3.1.19). Genes: ilvA (Rta_35300, F5Y0P9)
  L-threonine = 2-oxobutanoate + NH4(+) [RHEA:22108]

Sub-pathway: L-isoleucine from 2-oxobutanoate
Step 1 of 4: acetolactate synthase (EC 2.2.1.6). Genes: ilvH (Rta_22950, F5Y0I7), ilvI (Rta_22960, F5Y0I8)
  2 pyruvate + H(+) = (2S)-2-acetolactate + CO2 [RHEA:25249]
Step 2 of 4: ketol-acid reductoisomerase (NADP(+)) (EC 1.1.1.86); ketol-acid reductoisomerase [NAD(P)(+)] (EC 1.1.1.383). Genes: ilvC (Rta_22940, F5Y0I6)
  (2R)-2,3-dihydroxy-3-methylbutanoate + NADP(+) = (2S)-2-acetolactate + NADPH + H(+) [RHEA:22068]
  (2R,3R)-2,3-dihydroxy-3-methylpentanoate + NADP(+) = (S)-2-ethyl-2-hydroxy-3-oxobutanoate + NADPH + H(+) [RHEA:13493]
Step 3 of 4: dihydroxy-acid dehydratase (EC 4.2.1.9). Genes: ilvD (Rta_01750, F5Y3W1)
  (2R)-2,3-dihydroxy-3-methylbutanoate = 3-methyl-2-oxobutanoate + H2O [RHEA:24809]
  (2R,3R)-2,3-dihydroxy-3-methylpentanoate = (S)-3-methyl-2-oxopentanoate + H2O [RHEA:27694]
Step 3 of 4: dihydroxy-acid dehydratase (EC 4.2.1.9). Genes: ilvD (Rta_16150, F5Y5L1)
  (2R,3R)-2,3-dihydroxy-3-methylpentanoate = (S)-3-methyl-2-oxopentanoate + H2O [RHEA:27694]
  (2R)-2,3-dihydroxy-3-methylbutanoate = 3-methyl-2-oxobutanoate + H2O [RHEA:24809]
Step 4 of 4: branched-chain-amino-acid transaminase (EC 2.6.1.42). Genes: bcat (Rta_01870, F5Y3X3)
  L-valine + 2-oxoglutarate = 3-methyl-2-oxobutanoate + L-glutamate [RHEA:24813]
  L-leucine + 2-oxoglutarate = 4-methyl-2-oxopentanoate + L-glutamate [RHEA:18321]
  L-isoleucine + 2-oxoglutarate = (S)-3-methyl-2-oxopentanoate + L-glutamate [RHEA:24801]
